MapMan bin: Phytohormones > gibberellin > synthesis > ent-kaurene oxidase
Species: Arabidopsis thaliana
Database: MapMan bin assignment (Mercator4 X4, Ensembl Plants 39)
Identifier: 11.6.1.3
Parent bin: Phytohormones > gibberellin > synthesis

Genes assigned to this bin (2):
- KAO2 (ent-kaurenoic acid hydroxylase 2)
- CYP88A3 (cytochrome P450, family 88, subfamily A, polypeptide 3)
